Organism: Frateuria aurantia DSM 6220, genome GCF_000242255.2 (Gammaproteobacteria); 8 of 16 orthologous groups of one pathway present.

- RpoA, DNA-directed RNA polymerase, alpha subunit/40 kD subunit (COG0202): FRAAU_RS03365 (WP_014402161.1, 332 aa)
- RpoB, DNA-directed RNA polymerase, beta subunit/140 kD subunit (COG0085): FRAAU_RS03190 (WP_174269766.1, 1388 aa)
- RpoC, DNA-directed RNA polymerase, beta' subunit/160 kD subunit (COG0086): FRAAU_RS03195 (WP_014402126.1, 1403 aa)
- RpoD, DNA-directed RNA polymerase, sigma subunit (sigma70/sigma32) (COG0568): FRAAU_RS01205 (WP_014401744.1, 626 aa), FRAAU_RS03825 (WP_014402253.1, 285 aa)
- RpoE, DNA-directed RNA polymerase specialized sigma subunit, sigma24 family (COG1595): FRAAU_RS01365 (WP_052317954.1, 174 aa), FRAAU_RS05235 (WP_014402528.1, 199 aa), FRAAU_RS06485 (WP_014402755.1, 172 aa), FRAAU_RS08710 (WP_014403173.1, 194 aa), FRAAU_RS11330 (WP_014403662.1, 206 aa), FRAAU_RS15405 (WP_014404446.1, 217 aa), FRAAU_RS16150 (WP_014404594.1, 190 aa), FRAAU_RS16210 (WP_245546413.1, 158 aa)
- RpoN, DNA-directed RNA polymerase specialized sigma subunit, sigma54 homolog (COG1508): FRAAU_RS06265 (WP_014402714.1, 493 aa)
- RpoZ, DNA-directed RNA polymerase, subunit K/omega (COG1758): FRAAU_RS02065 (WP_014401914.1, 96 aa)
- FliA, DNA-directed RNA polymerase specialized sigma subunit (COG1191): FRAAU_RS10365 (WP_014403482.1, 245 aa)
Not found in this genome: RpoE (COG3343), RpoEps (COG5503), RpoF (COG1460), RPB5 (COG2012), RPB7 (COG1095), RPB9 (COG1594), RPB11 (COG1761), RPC10 (COG1996)

Pathway or system: RNA polymerase.
